4-amino-4-deoxy-alpha-L-arabinose undecaprenyl phosphate biosynthesis in Pantoea deleyi

Class: Glycolipid biosynthesis. Proteins placed by automatic annotation (unreviewed entries).

Sub-pathway: 4-amino-4-deoxy-alpha-L-arabinose undecaprenyl phosphate from UDP-4-deoxy-4-formamido-beta-L-arabinose and undecaprenyl phosphate
Step 1 of 2: undecaprenyl-phosphate 4-deoxy-4-formamido-L-arabinose transferase (EC 2.4.2.53). Genes: arnC (FJW01_00450, A0A506QUS1)
  UDP-4-deoxy-4-formamido-beta-L-arabinose + di-trans,octa-cis-undecaprenyl phosphate = 4-deoxy-4-formamido-alpha-L-arabinopyranosyl di-trans,octa-cis-undecaprenyl phosphate + UDP [RHEA:27722]
Step 2 of 2: 4-deoxy-4-formamido-L-arabinose-phosphoundecaprenol deformylase (EC 3.5.1.n3). Genes: arnD (FJW01_00460, A0A506QUZ4)
  4-deoxy-4-formamido-alpha-L-arabinopyranosyl di-trans,octa-cis-undecaprenyl phosphate + H2O = 4-amino-4-deoxy-alpha-L-arabinopyranosyl di-trans,octa-cis-undecaprenyl phosphate + formate [RHEA:27734]
